Organism: Dermatophilus congolensis NCTC13039, genome GCF_900187045.1 (Actinomycetota); 2 of 3 orthologous groups of one pathway present.

- ThrB, Homoserine kinase (COG0083; EC 2.7.1.39): CKV89_RS04555 (WP_231935452.1, 347 aa)
- ThrC, Threonine synthase (COG0498; EC 4.2.3.1): CKV89_RS09380 (WP_028326448.1, 481 aa)
Not found in this genome: SrkA (COG2334)

Pathway or system: Threonine biosynthesis.
